Integrated stress response (ISR) signaling pathway - Thiolapillus brandeum
KEGG pathway tbn04156
Organism: Thiolapillus brandeum (Prokaryotes > Bacteria > other Gammaproteobacteria > Thiolapillus)
Derived from the reference map by orthology, which does not show that the pathway is active here.
Class: Cellular Processes > Cell growth and death

Genes:
  TBH_C1421: molecular chaperone HtpG [K04079]
  TBH_T07: tRNA-Met [K14230]
  TBH_T26: tRNA-Met [K14230]
  TBH_T31: tRNA-Met [K14230]
  TBH_C1513: molecular chaperone DnaK [K04043]
  TBH_C0018: chaperonin GroEL [K04077; EC 5.6.1.7]
